EMBL GEMs Desulfovermiculus halophilus DSM 18834: Exchange and demand reactions
Organism: Desulfovermiculus halophilus DSM 18834
109 reactions.

Boundary reactions, extracellular space, both ways: H2O; H+; 2-Phosphoglycolate; L-Leucine; 3-Methylbutanoic acid; L-Alanine; Chloride; L-alanine-D-glutamate-meso-2,6-diaminoheptanedioate-D-alanine; 5-Methylthio-D-ribose; Acetoacetate; Acetaldehyde; Acetate; Choline; Phosphate; Ammonium; Adenine; 2-Oxoglutarate; L-Malate; D-Alanyl-D-alanine; L-Asparagine; D-Alanine; L-Glutamine; Glycine; L-Arginine; Allantoin; N-Acetyl-D-glucosamine(anhydrous)N-Acetylmuramic acid; Fe3+; L-Lysine; Ornithine; Arsenite; Arsenate; Potassium; L-Proline; Methanol; Butanol; Butyrate (n-C4:0); Calcium; Choline sulfate; N,N'-diacetylchitobiose; Citrate; Magnesium; Mn2+; Co2+; Zinc; Succinate; Formate; CO2; Cu2+; Cu+; O2; L-Glutamate; Decanoate (n-C10:0); D-Lactate; Dimethyl sulfide; Dimethyl sulfoxide; D-Serine; Ethanolamine; Ethanol; H2; Fe2+; D-Fructose; Fumarate; Sn-Glycero-3-phosphoethanolamine; Glucomannan (n=6 repeat units, glc beta-1,4 man); D-Glucuronate; Glycine betaine; Glycerol; 4-Amino-4-deoxy-L-arabinose modified core oligosaccharide lipid A (G. metallireducens, variant 1); 4-Amino-4-deoxy-L-arabinose modified core oligosaccharide lipid A (G. metallireducens, variant 2); Guanine; Hydrogen sulfide; L-Histidine; 4-Hydroxyphenylacetate; Hypoxanthine; Hexanoate (n-C6:0); Indole 3 acetaldehyde; L-Isoleucine; Myo-Inositol; KDO(2)-lipid IV(A); KDO(2)-lipid (A); Maltoheptaose; Molybdate; Methanesulfonate; Nitrous oxide; Nitrite; Nitrate; Nitric oxide; Undecaprenyl diphosphate galactose-rhamnose-mannose-abequose-acetyl; Octanoate (n-C8:0); Phenylacetic acid; Propionate (n-C3:0); Putrescine; Pyruvate; Sulfate; L-Valine; Urea; Salmochelin-S4-Fe-III; Salmochelin-S4; Sulfite; Sulfur; Thiamin; Toluene; Thiosulfate; Trithionate; L-Xylulose.
Boundary reactions, cytosol, leaves the system: 4-Hydroxy-benzyl alcohol; 5'-deoxyribose; Bis-molybdopterin guanine dinucleotide; Siroheme.